# Oxidative phosphorylation - Methanothermobacter thermautotrophicus
KEGG pathway mth00190
Organism: Methanothermobacter thermautotrophicus (Prokaryotes > Archaea > Methanobacteriota > Methanothermobacter)
Genes are placed on KEGG's reference pathway by orthology. The organism may not use every step.
Class: Metabolism > Energy metabolism

[Reactions]
* Ubiquinone + NADH + H+ => Ubiquinol + NAD+. Ubiquinone + NADH + H+ + 4 H+ <=> Ubiquinol + NAD+ + 4 H+ (R11945, EC 7.1.1.2). Catalysed by NADH-quinone oxidoreductase subunit E: MTH_1548; NADH-quinone oxidoreductase subunit F: MTH_1549.

[Modules complete in this genome]
* V/A-type ATPase, prokaryotes (M00159)
